Pathway: Pinene, camphor and geraniol degradation - Microbacterium elymi
KEGG pathway mely00907
Organism: Microbacterium elymi (Prokaryotes > Bacteria > Actinomycetota > Microbacterium)
Derived from the reference map by orthology, which does not show that the pathway is active here.
Only part of this genome's gene assignments is listed here.
Class: Metabolism > Metabolism of terpenoids and polyketides

[Reactions]
- 7-Methyl-3-oxo-6-octenoyl-CoA => 5-Methylhex-4-enoyl-CoA. 7-Methyl-3-oxo-6-octenoyl-CoA + CoA <=> 5-Methylhex-4-enoyl-CoA + Acetyl-CoA (R08091, EC 2.3.1.16). Catalysed by acetyl-CoA acyltransferase: L2X98_14785, L2X98_28985.
- (2E)-5-Methylhexa-2,4-dienoyl-CoA => 3-Hydroxy-5-methylhex-4-enoyl-CoA. (2E)-5-Methylhexa-2,4-dienoyl-CoA + H2O <=> 3-Hydroxy-5-methylhex-4-enoyl-CoA (R08093, EC 4.2.1.17). Catalysed by enoyl-CoA hydratase: L2X98_02400.
- 5-Methyl-3-oxo-4-hexenoyl-CoA => 3-Methylcrotonyl-CoA. 5-Methyl-3-oxo-4-hexenoyl-CoA + CoA <=> 3-Methylcrotonyl-CoA + Acetyl-CoA (R08095, EC 2.3.1.16). Catalysed by acetyl-CoA acyltransferase: L2X98_14785, L2X98_28985.
- cis-2-Methyl-5-isopropylhexa-2,5-dienoyl-CoA => 3-Hydroxy-2,6-dimethyl-5-methylene-heptanoyl-CoA. cis-2-Methyl-5-isopropylhexa-2,5-dienoyl-CoA + H2O <=> 3-Hydroxy-2,6-dimethyl-5-methylene-heptanoyl-CoA (R06411, EC 4.2.1.17). Catalysed by enoyl-CoA hydratase: L2X98_02400.
- trans-2-Methyl-5-isopropylhexa-2,5-dienoyl-CoA => 3-Hydroxy-2,6-dimethyl-5-methylene-heptanoyl-CoA. trans-2-Methyl-5-isopropylhexa-2,5-dienoyl-CoA + H2O <=> 3-Hydroxy-2,6-dimethyl-5-methylene-heptanoyl-CoA (R06412, EC 4.2.1.17). Catalysed by enoyl-CoA hydratase: L2X98_02400.
